Peptidoglycan biosynthesis in Trinickia caryophylli

Class: Cell wall biogenesis. Proteins placed by automatic annotation (unreviewed entries).

Member: D-alanine--D-alanine ligase (EC 6.3.2.4). Genes: ddl (SAMN06295900_10117, A0A1X7C8G2)
  2 D-alanine + ATP = D-alanyl-D-alanine + ADP + phosphate + H(+) [RHEA:11224]
Member: UDP-N-acetylmuramate dehydrogenase (EC 1.3.1.98). Genes: murB (SAMN06295900_12089, A0A1X7H2R5)
  UDP-N-acetyl-alpha-D-muramate + NADP(+) = UDP-N-acetyl-3-O-(1-carboxyvinyl)-alpha-D-glucosamine + NADPH + H(+) [RHEA:12248]
Member: glutamate racemase (EC 5.1.1.3). Genes: murI (SAMN06295900_101731, A0A1X7CPA0)
  L-glutamate = D-glutamate [RHEA:12813]
Member: UDP-N-acetylmuramoyl-L-alanine--D-glutamate ligase (EC 6.3.2.9). Genes: murD (SAMN06295900_10113, A0A1X7C8B5)
  UDP-N-acetyl-alpha-D-muramoyl-L-alanine + D-glutamate + ATP = UDP-N-acetyl-alpha-D-muramoyl-L-alanyl-D-glutamate + ADP + phosphate + H(+) [RHEA:16429]
Member: UDP-N-acetylglucosamine 1-carboxyvinyltransferase (EC 2.5.1.7). Genes: murA (SAMN06295900_107120, A0A1X7F4L6)
  phosphoenolpyruvate + UDP-N-acetyl-alpha-D-glucosamine = UDP-N-acetyl-3-O-(1-carboxyvinyl)-alpha-D-glucosamine + phosphate [RHEA:18681]
Member: UDP-N-acetylmuramate--L-alanine ligase (EC 6.3.2.8). Genes: murC (SAMN06295900_10116, A0A1X7C8N3)
  UDP-N-acetyl-alpha-D-muramate + L-alanine + ATP = UDP-N-acetyl-alpha-D-muramoyl-L-alanine + ADP + phosphate + H(+) [RHEA:23372]
Member: UDP-N-acetylmuramoyl-L-alanyl-D-glutamate--2,6-diaminopimelate ligase (EC 6.3.2.13). Genes: murE (SAMN06295900_10110, A0A1X7C897)
  UDP-N-acetyl-alpha-D-muramoyl-L-alanyl-D-glutamate + meso-2,6-diaminopimelate + ATP = UDP-N-acetyl-alpha-D-muramoyl-L-alanyl-gamma-D-glutamyl-meso-2,6-diaminopimelate + ADP + phosphate + H(+) [RHEA:23676]
Member: peptidoglycan glycosyltransferase (EC 2.4.99.28). Genes: ftsW (SAMN06295900_10114, A0A1X7C8P5), mtgA (SAMN06295900_10167, A0A1X7C9Y9), SAMN06295900_102395 (A0A1X7D4R0), SAMN06295900_103424 (A0A1X7DMU3), SAMN06295900_104143 (A0A1X7DX58), SAMN06295900_107173 (A0A1X7F524), mrdB (SAMN06295900_10880, A0A1X7FAI0), SAMN06295900_111100 (A0A1X7FTK4)
  [GlcNAc-(1->4)-Mur2Ac(oyl-L-Ala-gamma-D-Glu-L-Lys-D-Ala-D-Ala)](n)-di-trans,octa-cis-undecaprenyl diphosphate + beta-D-GlcNAc-(1->4)-Mur2Ac(oyl-L-Ala-gamma-D-Glu-L-Lys-D-Ala-D-Ala)-di-trans,octa-cis-undecaprenyl diphosphate = [GlcNAc-(1->4)-Mur2Ac(oyl-L-Ala-gamma-D-Glu-L-Lys-D-Ala-D-Ala)](n+1)-di-trans,octa-cis-undecaprenyl diphosphate + di-trans,octa-cis-undecaprenyl diphosphate + H(+) [RHEA:23708]
Member: UDP-N-acetylmuramoyl-tripeptide--D-alanyl-D-alanine ligase (EC 6.3.2.10). Genes: murF (SAMN06295900_10111, A0A1X7C8G4)
  D-alanyl-D-alanine + UDP-N-acetyl-alpha-D-muramoyl-L-alanyl-gamma-D-glutamyl-meso-2,6-diaminopimelate + ATP = UDP-N-acetyl-alpha-D-muramoyl-L-alanyl-gamma-D-glutamyl-meso-2,6-diaminopimeloyl-D-alanyl-D-alanine + ADP + phosphate + H(+) [RHEA:28374]
Member: phospho-N-acetylmuramoyl-pentapeptide-transferase (EC 2.7.8.13). Genes: mraY (SAMN06295900_10112, A0A1X7C8N6)
  UDP-N-acetyl-alpha-D-muramoyl-L-alanyl-gamma-D-glutamyl-meso-2,6-diaminopimeloyl-D-alanyl-D-alanine + di-trans,octa-cis-undecaprenyl phosphate = di-trans,octa-cis-undecaprenyl diphospho-N-acetyl-alpha-D-muramoyl-L-alanyl-D-glutamyl-meso-2,6-diaminopimeloyl-D-alanyl-D-alanine + UMP [RHEA:28386]
Member: undecaprenyldiphospho-muramoylpentapeptide beta-N-acetylglucosaminyltransferase (EC 2.4.1.227). Genes: murG (SAMN06295900_10115, A0A1X7C8F8)
  di-trans,octa-cis-undecaprenyl diphospho-N-acetyl-alpha-D-muramoyl-L-alanyl-D-glutamyl-meso-2,6-diaminopimeloyl-D-alanyl-D-alanine + UDP-N-acetyl-alpha-D-glucosamine = di-trans,octa-cis-undecaprenyl diphospho-[N-acetyl-alpha-D-glucosaminyl-(1->4)]-N-acetyl-alpha-D-muramoyl-L-alanyl-D-glutamyl-meso-2,6-diaminopimeloyl-D-alanyl-D-alanine + UDP + H(+) [RHEA:31227]
Other members. Genes: ftsI (SAMN06295900_1019, A0A1X7C896), ftsI (SAMN06295900_105125, A0A1X7EAG4), SAMN06295900_10680 (A0A1X7ENH9), mrdA (SAMN06295900_10881, A0A1X7F9K6), murJ (SAMN06295900_12085, A0A1X7H1K9)
